Thiamine biosynthesis in Mesoflavibacter profundi YC1039

Genome GCF_014764305.1 (Bacteroidota); 1 of 11 orthologous groups present.

- ThiL, Thiamine monophosphate kinase (COG0611; EC 2.7.4.16): IFB02_RS04630 (WP_106687898.1, 350 aa)
Not found in this genome: ThiC (COG0422), ThiD (COG0351), ThiS (COG2104), ThiE (COG0352), ThiI (COG0301), ThiG (COG2022), ThiH (COG1060), ThiM (COG2145), ThiN (COG1564), ThiR (COG1992)
